Hexose metabolism in Protopolystoma xenopodis

Class: Carbohydrate metabolism. Proteins placed by automatic annotation (unreviewed entries).

Member: hexokinase (EC 2.7.1.1); glucokinase (EC 2.7.1.2). Genes: PXEA_LOCUS349 (A0A448WAH9), PXEA_LOCUS22774 (A0A448X6G7)
  D-glucose + ATP = D-glucose 6-phosphate + ADP + H(+) [RHEA:17825]
  a D-hexose + ATP = a D-hexose 6-phosphate + ADP + H(+) [RHEA:22740]
  D-fructose + ATP = D-fructose 6-phosphate + ADP + H(+) [RHEA:16125]
